UDP-alpha-D-xylose biosynthesis in Arcicella aurantiaca

Class: Nucleotide-sugar biosynthesis. Proteins placed by automatic annotation (unreviewed entries).

Other members. Genes: LV89_03400 (A0A316DZ45)
